gallate degradation III (anaerobic) in Hypericibacter adhaerens
Subsystem of Hypericibacter-adhaerens (paromita98/RECONSTRUCTION-OF-GENOME-SCALE-METABOLIC-MODEL), a genome-scale metabolic model of Hypericibacter adhaerens. It holds 16 reactions and 14 genes.

- (R)-3-Hydroxybutanoyl-CoA ⇌ H2O + Crotonyl-CoA in the cytosol. (3R)-3-Hydroxybutanoyl-CoA hydro-lyase (EC 4.2.1.55), encoded by NZ_CP042582_1_3232088_3231441 or NZ_CP042582_1_5069390_5068545. KEGG R03027; MetaNetX MNXR107898.
- (S)-3-Hydroxybutyryl-CoA ⇌ H2O + Crotonyl-CoA in the cytosol. (S)-3-Hydroxybutanoyl-CoA hydro-lyase (EC 4.2.1.55), encoded by NZ_CP042582_1_3232088_3231441 or NZ_CP042582_1_5069390_5068545. KEGG R03026; MetaNetX MNXR97883.
- H2O + H+ + Crotonyl-CoA ⇌ 3-Hydroxybutanoyl-CoA in the cytosol. rxn03874 (EC 4.2.1.55), encoded by NZ_CP042582_1_3232088_3231441 or NZ_CP042582_1_5069390_5068545. KEGG R05595; MetaNetX MNXR109706.
- 2 NADH + Crotonyl-CoA + 2 Oxidizedferredoxin → 2 NAD + Butyryl-CoA + 2 Reducedferredoxin in the cytosol. Butyryl-CoA dehydrogenase (Etf complex) (EC 1.3.1.109), encoded by NZ_CP042582_1_129529_130617 or NZ_CP042582_1_2119957_2121102 or NZ_CP042582_1_2266398_2267495 or NZ_CP042582_1_2273796_2274941 or NZ_CP042582_1_2707195_2706050 or NZ_CP042582_1_290827_291939 or NZ_CP042582_1_3042904_3044058 or NZ_CP042582_1_3381616_3380483 or NZ_CP042582_1_3826903_3828033 or NZ_CP042582_1_5764172_5763045.
- Acetate + Butyryl-CoA ⇌ Acetyl-CoA + Butyrate in the cytosol. Butanoyl-CoA:acetate CoA-transferase (EC 2.8.3.8), no gene assigned. KEGG R01179; MetaNetX MNXR106854.
- Phosphate + Acetyl-CoA ⇌ CoA + Acetylphosphate in the cytosol. acetyl-CoA:phosphate acetyltransferase (EC 2.3.1.8), no gene assigned. KEGG R00230; MetaNetX MNXR103319.
- ATP + Acetate ⇌ ADP + Acetylphosphate in the cytosol. ATP:acetate phosphotransferase (EC 2.7.2.1), encoded by NZ_CP042582_1_1335002_1333824 or NZ_CP042582_1_969513_970649. KEGG R00315; MetaNetX MNXR95269.
- Acetate + Acetoacetyl-CoA ⇌ Acetyl-CoA + Acetoacetate in the cytosol. Acetoacetyl-CoA:acetate CoA-transferase (EC 2.8.3.8), no gene assigned. KEGG R01359; MetaNetX MNXR95193.
- H+ + Acetyl-CoA + 3-Hydroxy-5-oxohexanoate ⇌ Acetate + 3-Hydroxy-5-oxohexanoyl-CoA in the cytosol. 3-hydroxy-5-oxohexanoyl-CoA:acetate CoA-transferase (EC 2.8.3.8), no gene assigned. KEGG R07832; MetaNetX MNXR111417.
- Acetate + Acyl-CoA → H+ + Acetyl-CoA + Alkanate in the cytosol. Acyl-CoA:acetate CoA-transferase (EC 2.8.3.8), no gene assigned. KEGG R00393; MetaNetX MNXR106511.
- CoA + 3-Hydroxy-5-oxohexanoyl-CoA ⇌ H+ + Acetyl-CoA + (S)-3-Hydroxybutyryl-CoA in the cytosol. rxn07624 (EC 2.3.1.-), no gene assigned. KEGG R07833; MetaNetX MNXR111418.
- Acetyl-CoA + Hexanoate ⇌ Acetate + Hexanoyl-CoA in the cytosol. Acetyl-CoA:hexanoate-CoA transferase (EC 2.8.3.8), no gene assigned.
- H+ + Gallate → CO2 + Pyrogallol in the cytosol. Gallate carboxy-lyase (EC 4.1.1.59), no gene assigned. KEGG R03247; MetaNetX MNXR108044.
- Pyrogallol ⇌ Phloroglucinol in the cytosol. 1,2,3,5-Tetrahydroxybenzene:1,2,3-trihydroxybenzene hydroxytransferase (EC 1.97.1.2), no gene assigned.
- NADP + Dihydrophloroglucinol ⇌ H+ + NADPH + Phloroglucinol in the cytosol. dihydrophloroglucinol:NADP+ oxidoreductase (EC 1.3.1.57), no gene assigned. MetaNetX MNXR109470.
- H2O + Dihydrophloroglucinol → H+ + 3-Hydroxy-5-oxohexanoate in the cytosol. rxn07622 (EC 3.7.1.-), no gene assigned. MetaNetX MNXR111416.

Genes: NZ_CP042582_1_1335002_1333824, NZ_CP042582_1_969513_970649, NZ_CP042582_1_3232088_3231441, NZ_CP042582_1_5069390_5068545, NZ_CP042582_1_129529_130617, NZ_CP042582_1_2119957_2121102, NZ_CP042582_1_2266398_2267495, NZ_CP042582_1_2273796_2274941, NZ_CP042582_1_2707195_2706050, NZ_CP042582_1_290827_291939, NZ_CP042582_1_3042904_3044058, NZ_CP042582_1_3381616_3380483, NZ_CP042582_1_3826903_3828033, NZ_CP042582_1_5764172_5763045